Pathway: IgSF CAM signaling - Chrysoperla carnea
KEGG pathway ccrn04517
Organism: Chrysoperla carnea (Eukaryotes > Animals > Insects > other Insecta)
Genes are placed on KEGG's reference pathway by orthology. The organism may not use every step.

Interactions and regulation (reference wiring, genes placed by orthology):
* Key: -> activation, -| inhibition, => induced expression, =| repressed expression, --- binding, -+- dissociation, ..> indirect effect, -/- lost interaction, ... state change.
* 123303110 [NRCAM] --- 123303110 [NRCAM]
* 123303110 [NRCAM] -> PlexA; 123298970 [ANK2]
* 123298970 [ANK2] --- kst/alpha-Spec
* Fak -> Src64B
* Src64B -> Rho1
* NetA --- 123291043 [UNC5]
* 123291043 [UNC5] -> csw
* Src64B -> 123291043 [UNC5] (phosphorylation)
* Fak -> 123291043 [UNC5] (phosphorylation)
* Pak3 -> Cdc42; Mtl/123296989 [RAC1]
* sl -> D-myo-Inositol 1,4,5-trisphosphate
* cno -> Rap1
* PDZ-GEF -> Rap1
* sli --- 123305031 [ROBO2]
* 123305031 [ROBO2] -> 123302589 [SRGAP]; Abl
* 123305031 [ROBO2] -| Akt
* Abl -| arm (phosphorylation)
* 123302589 [SRGAP] -| Cdc42; Rho1
* Akt -| 123293984 [GSK3B] (phosphorylation)
* 123293984 [GSK3B] -| arm (phosphorylation)
* Magi -> Rap1
* 123302589 [SRGAP] -| the complex of zip + sqh/Mlc-c
* the complex of 123305351 [WASL] + Pak3/Pak/mbt -> 123292243 [ACTB_G1] group (123292243 [ACTB_G1], 123294873 [ACTB_G1], 123295327 [ACTB_G1], 123297559 [ACTB_G1], 123297690 [ACTB_G1])
* 123305341 [EPB41L1_2_3] --- alpha-Spec
* Cdc42 -> IRSp53
* IRSp53 -> 123292243 [ACTB_G1] group (indirect effect)
* 123296879 [PXN] -| Arf51F
* Arf51F -> Mtl/123296989 [RAC1]
* Lar --- Lar
* Lar -> Liprin-alpha; CASK; trio
* Liprin-alpha -> 123299187 [GRIP]
* trio -> Rho1; Mtl/123296989 [RAC1]
* kek3 --- Lar
* sns --- sns; rst
* rst -> pyd; the complex of baz + par-6 + aPKC; CASK
* pyd -> Magi (indirect effect)
* Magi -> 123292243 [ACTB_G1] group
* sns -> pyd; the complex of baz + par-6 + aPKC
* rst --- sns; rst
* 123305351 [WASL] -> Arpc5 group (Arpc5, Arpc4, Arpc1, Arp3, Arp2, Arpc2, 123300430 [ARPC3]) (indirect effect)
* Arpc5 group -> 123292243 [ACTB_G1] group
* Rho1/Mtl/123296989 [RAC1] -> Fak; 123296879 [PXN]; 123291076 [MYLK] (indirect effect)
* Rho1/Mtl/123296989 [RAC1] -> Actn
* Actn --- 123292243 [ACTB_G1] group
* Pkc53E -> 123305769 [P38]; bsk; rl (indirect effect)
* Dok -> vap (indirect effect)
* cno -> Actn; CAP; Vinc; Cdc42
* Actn -> 123292243 [ACTB_G1] group
* CAP -> 123292243 [ACTB_G1] group
* Vinc -> 123292243 [ACTB_G1] group
* CASK -> 123292243 [ACTB_G1] group (indirect effect)
* vari -> 123292243 [ACTB_G1] group (indirect effect)
* sl -> Calcium cation (indirect effect)
* sl -> rl (indirect effect)
* 123305341 [EPB41L1_2_3] -> 123292243 [ACTB_G1] group (indirect effect)
* drk -> Pi3K21B/Pi3K92E (indirect effect)
* Pi3K21B/Pi3K92E -> Akt (indirect effect)
* Vav -> sl (indirect effect)
* Pi3K21B/Pi3K92E -> Pdk1 (indirect effect)
* Pdk1 -> Akt (indirect effect)

Genes:
* 123291076: probable serine/threonine-protein kinase fhkE [K00907; EC 2.7.11.18]
* Pi3K92E (123295431): phosphatidylinositol 4,5-bisphosphate 3-kinase catalytic subunit delta isoform [K00922; EC 2.7.1.153]
* sl (123296721): 1-phosphatidylinositol 4,5-bisphosphate phosphodiesterase gamma-1 [K01116; EC 3.1.4.11]
* arm (123294477): catenin beta 1 [K02105]
* Pi3K21B (123302198): phosphoinositide-3-kinase regulatory subunit alpha/beta/delta [K02649]
* Pkc53E (123299209): protein kinase C, brain isozyme isoform X1 [K02677; EC 2.7.11.13]
* 123293984: glycogen synthase kinase-3 beta-like isoform X1 [K03083; EC 2.7.11.26]
* Traf6 (123299236): TNF receptor-associated factor 6 [K03175; EC 2.3.2.27]
* baz (123296717): partitioning defective protein 3 [K04237]
* vap (123297465): Ras GTPase-activating protein 1 [K04352]
* Rap1 (123302668): Ras-related protein Rap-1A [K04353]
* Cad96Ca (123305807): tyrosine kinase receptor Cad96Ca [K04362; EC 2.7.10.1]
* drk (123295407): growth factor receptor-bound protein 2 [K04364]
* Dsor1 (123293365): dual specificity mitogen-activated protein kinase kinase dSOR1 isoform X1 [K04368; EC 2.7.12.2]
* rl (123295787): mitogen-activated protein kinase 1 [K04371; EC 2.7.11.24]
* 123296989: ras-related protein Rac1 [K04392]
* Mtl (123305226): ras-related C3 botulinum toxin substrate 1 [K04392]
* Cdc42 (123291789): cell division control protein 42 [K04393]
* Pak3 (123297715): serine/threonine-protein kinase PAK 2 [K04409; EC 2.7.11.1]
* bsk (123300041): stress-activated protein kinase JNK isoform X1 [K04440; EC 2.7.11.24]
* 123305769: mitogen-activated protein kinase p38b-like isoform X1 [K04441; EC 2.7.11.24]
* Akt (123300212): RAC serine/threonine-protein kinase [K04456; EC 2.7.11.1]
* Rho1 (123299167): Ras homolog gene family, member A [K04513]
* Appl (123290781): amyloid beta A4 protein [K04520]
* shaker (123296657): potassium voltage-gated channel Shaker-related subfamily A member 1 [K04874]
* IRSp53 (123296646): BAI1-associated protein 2 [K05627]
* Magi (123302608): atrophin-1 interacting protein 3 (BAI1-associated protein 1) [K05631]
* 123292243: actin, clone 403-like [K05692]
* 123294873: actin-5C [K05692]
* 123295327: actin, cytoplasmic A3a-like [K05692]
* 123297559: actin, muscle-like [K05692]
* 123297690: actin, muscle [K05692]
* Lar (123299062): tyrosine-protein phosphatase Lar isoform X1 [K05695; EC 3.1.3.48]
* Actn (123305912): actinin alpha 1/4 [K05699]
* Vinc (123291072): vinculin [K05700]
* pyd (123301657): tight junction protein 1 [K05701]
* cno (123306030): afadin [K05702]
* Src64B (123298429): tyrosine-protein kinase Src64B [K05704; EC 2.7.10.2]
* mys (123295357): integrin beta-PS isoform X1 [K05719]
* Fak (123294149): focal adhesion kinase 1 [K05725; EC 2.7.10.2]
* Csk (123292361): tyrosine-protein kinase CSK [K05728; EC 2.7.10.4]
* Vav (123291880): guanine nucleotide exchange factor VAV [K05730]
* Pak (123305756): serine/threonine-protein kinase Pak [K05733; EC 2.7.11.1]
* mbt (123293321): serine/threonine-protein kinase PAK mbt [K05736; EC 2.7.11.1]
* Arpc5 (123304960): actin related protein 2/3 complex, subunit 5 [K05754]
* Arpc4 (123300705): actin related protein 2/3 complex, subunit 4 [K05755]
* 123300430: actin related protein 2/3 complex, subunit 3 [K05756]
* Arpc1 (123297552): actin related protein 2/3 complex, subunit 1A/1B [K05757]
* Arpc2 (123299644): actin related protein 2/3 complex, subunit 2 [K05758]
* 123296879: paxillin [K05760]
* aPKC (123299555): atypical protein kinase C isoform X1 [K06069; EC 2.7.11.13]
* CAP (123305210): sorbin and SH3 domain containing protein 1 [K06086]
* par-6 (123305362): partitioning defective protein 6 [K06093]
* 123294118: patj homolog [K06095]
* CASK (123299093): peripheral plasma membrane protein CASK isoform X1 [K06103; EC 2.7.11.1]
* alpha-Spec (123293564): spectrin alpha, non-erythrocytic (fodrin) [K06114]
* kst (123300752): spectrin beta chain, non-erythrocytic 1 isoform X1 [K06115]
* Pdk1 (123297816): putative 3-phosphoinositide-dependent protein kinase 2 isoform X1 [K06276; EC 2.7.11.1]
* Fas2 (123294272): neural cell adhesion molecule [K06491]
* Abl (123294735): tyrosine-protein kinase Abl isoform X1 [K06619; EC 2.7.10.2]
* 123305031: roundabout, axon guidance receptor 2 [K06754]
* 123303110: neuronal cell adhesion molecule [K06756]
* PlexA (123302581): plexin A [K06820]
* sli (123299080): slit 2 [K06839]
* NetA (123298335): netrin 1 [K06843]
* csw (123302697): tyrosine-protein phosphatase corkscrew [K07293; EC 3.1.3.48]
* 123290855: tubulin alpha-1 chain-like [K07374]
* 123290994: tubulin alpha-1 chain-like [K07374]
* 123291066: tubulin alpha-1 chain-like [K07374]
* 123291067: tubulin alpha-8 chain-like [K07374]
* 123291069: tubulin alpha chain-like [K07374]
* 123295740: tubulin alpha chain-like [K07374]
* 123298194: tubulin alpha-4 chain-like isoform X1 [K07374]
* 123298213: tubulin alpha chain-like isoform X1 [K07374]
* 123298426: tubulin alpha-1 chain [K07374]
* 123300797: tubulin alpha-8 chain-like [K07374]
* 123301165: tubulin alpha-1 chain-like [K07374]
* 123303107: tubulin alpha-1 chain-like [K07374]
* 123305062: tubulin alpha-3 chain [K07374]
* Nrx-IV (123290877): contactin associated protein-like 2 [K07380]
* 123291043: netrin receptor unc-5 [K07521]
* kek3 (123295055): netrin-G1 ligand [K07523]
* 123302589: SLIT-ROBO Rho GTPase activating protein [K07526]
* Arf51F (123302409): ADP-ribosylation factor 6 [K07941]
* PDZ-GEF (123297343): Rap guanine nucleotide exchange factor 2 [K08018]
* trio (123296432): triple functional domain protein isoform X1 [K08810; EC 2.7.11.1]
* 123298970: ankyrin-3-like isoform X1 [K09255]
* zip (123296549): myosin heavy chain 9/10/11/14 [K10352]
* 123299703: dynein light chain LC8-type [K10418]
* Mlc-c (123300035): myosin light chain 6 [K12751]
* sqh (123295388): myosin regulatory light chain 12 [K12757]
* Arr2 (123303733): arrestin-2 [K13805]
* Arp2 (123291906): actin-related protein 2 [K17260]
* Arp3 (123295376): actin-related protein 3 [K18584]
* mim (123300967): metastasis suppressor protein 1 [K20128]
* Dok (123299947): docking protein 2 [K20234]
* 123299187: glutamate receptor-interacting protein [K20251]
* 123305351: neural Wiskott-Aldrich syndrome protein [K23612]
* 123305341: band 4.1-like protein 1/2/3 [K23961]
* sns (123291453): nephrin [K24496]
* rst (123291561): Kirrel/Neph family protein [K25874]
* Liprin-alpha (123301763): liprin-alpha [K26226]
* vari (123301764): MAGUK p55 subfamily member 6 [K28619]
